Pathway: SNARE interactions in vesicular transport - Bos indicus (zebu cattle)
KEGG pathway biu04130
Organism: Bos indicus (zebu cattle) (Eukaryotes > Animals > Mammals > Artiodactyla)
The steps and any description are KEGG's general ones. This genome's genes are matched to them by orthology.
Class: Genetic Information Processing > Folding, sorting and degradation

Interactions and regulation (reference wiring, genes placed by orthology):
* VAMP1/VAMP2/VAMP3 activates the complex of SNAP23/109564338 [SNAP23] + STX3 group (STX3, STX2, STX1B, STX4).
* VAMP4 activates the complex of SNAP23/109564338 [SNAP23] + STX3 group.
* VAMP4 activates the complex of STX16 + STX6 + VTI1A/VTI1B.
* YKT6 activates the complex of VTI1A/VTI1B + STX8 + STX7.
* BET1 activates the complex of SEC22B + GOSR2 + STX5.
* SEC22B activates the complex of BNIP1 + USE1/109570113 [USE1] + STX18.

Genes:
* STX3 (109569184): syntaxin-3 [K08486]
* STX2 (109571376): syntaxin-2 isoform X1 [K08486]
* STX1B (109578149): syntaxin-1B [K08486]
* STX19 (109563089): syntaxin 11 [K08487]
* STX11 (109564010): syntaxin 11 [K08487]
* STX7 (109563953): syntaxin-7 [K08488]
* STX16 (109567296): syntaxin 16 [K08489]
* STX5 (109554395): syntaxin 5 [K08490]
* STX17 (109561022): syntaxin 17 [K08491]
* STX18 (109560082): syntaxin 18 [K08492]
* VTI1A (109553014): vesicle transport through interaction with t-SNAREs 1 [K08493]
* VTI1B (109565273): vesicle transport through interaction with t-SNAREs 1 [K08493]
* GOSR1 (109574001): Golgi SNAP receptor complex member 1 [K08495]
* GOSR2 (109574126): Golgi SNAP receptor complex member 2 [K08496]
* BNIP1 (109574984): protein transport protein SEC20 [K08497]
* STX6 (109570529): syntaxin 6 [K08498]
* STX8 (109574203): syntaxin 8 [K08501]
* BET1 (109558212): blocked early in transport 1 [K08504]
* USE1 (109561450): unconventional SNARE in the endoplasmic reticulum protein 1 [K08507]
* 109570113: unconventional SNARE in the endoplasmic reticulum protein 1 [K08507]
* 109564338: synaptosomal-associated protein 23-like [K08508]
* SNAP23 (109564339): synaptosomal-associated protein 23 [K08508]
* VAMP1 (109559726): vesicle-associated membrane protein 1 [K08510]
* VAMP8 (109566172): vesicle-associated membrane protein 8 [K08512]
* VAMP4 (109570612): vesicle-associated membrane protein 4 [K08513]
* VAMP5 (109566171): vesicle-associated membrane protein 5 [K08514]
* VAMP7 (109555287): LOW QUALITY PROTEIN: vesicle-associated membrane protein 7 [K08515]
* YKT6 (109557543): synaptobrevin homolog YKT6 [K08516]
* SEC22B (109555852): vesicle transport protein SEC22 [K08517]
* STX4 (109578625): syntaxin-4 isoform X1 [K13502]
* VAMP2 (109573617): vesicle-associated membrane protein 2 [K13504]
* VAMP3 (109570154): vesicle-associated membrane protein 3 [K13505]
